Protoheme biosynthesis in Sphingobium terrigena

Class: Porphyrin-containing compound metabolism. Proteins placed by automatic annotation (unreviewed entries).

Sub-pathway: protoheme from protoporphyrin-IX
Step 1 of 1: protoporphyrin ferrochelatase (EC 4.98.1.1); coproporphyrin ferrochelatase (EC 4.99.1.9). Genes: hemH (D0Z70_09380, A0A418YU64)
  heme b + 2 H(+) = protoporphyrin IX + Fe(2+) [RHEA:22584]
  Fe-coproporphyrin III + 2 H(+) = coproporphyrin III + Fe(2+) [RHEA:49572]
